GABA shunt II

Organism: Dianthus caryophyllus
Source: CarnationCyc enzyme list, placed on PMN pathways by enzyme name (computationally predicted pathway/genome database)
The source copy stores no step order; order and directions below are inferred from shared metabolites.

Identifier: PWY-8346
Pathway class: 4-Aminobutanoate Degradation; L-glutamate Degradation
Sub-pathways: 4-aminobutanoate degradation I
Expected taxonomic range: Viridiplantae; Cyanobacteriota

Steps:
1. L-glutamate + H+ => 4-aminobutanoate + CO2 (EC 4.1.1.15; GLUTDECARBOX-RXN)
   enzyme: glutamate decarboxylase A, encoded by DCA59710, DCA43798, DCA32676, DCA16542
[4-aminobutanoate degradation I]
2. 4-aminobutanoate + 2-oxoglutarate => succinate semialdehyde + L-glutamate (EC 2.6.1.19; GABATRANSAM-RXN)
   enzyme: 4-aminobutyrate aminotransferase, encoded by DCA37990, DCA30369, DCA34796
3. succinate semialdehyde + H2O + NAD+ => succinate + NADH + 2 H+ (EC 1.2.1.24; SUCCINATE-SEMIALDEHYDE-DEHYDROGENASE-RXN)
   enzyme: succinate semialdehyde dehydrogenase (NAD+), encoded by DCA35797, DCA35798, DCA35800, DCA14027
4. 2 L-glutamate + 2 oxidized ferredoxin [iron-sulfur] cluster <=> 2-oxoglutarate + L-glutamine + 2 reduced ferredoxin [iron-sulfur] cluster + 2 H+ (EC 1.4.7.1; GLUTAMATE-SYNTHASE-FERREDOXIN-RXN)
   enzyme: glutamate dehydrogenase (ferredoxin), encoded by DCA47564, DCA13054

Genes (13): DCA59710, DCA43798, DCA32676, DCA16542, DCA37990, DCA30369, DCA34796, DCA35797, DCA35798, DCA35800, DCA14027, DCA47564, DCA13054
